9646 (GEMsforTrophicLevels): Drug metabolism (part 2 of 3)
Organism: Ailuropoda melanoleuca
554 reactions and 41 genes.

- HCO3- [cytosol] + pravastatin [extracellular] <=> HCO3- [extracellular] + pravastatin [cytosol]. uptake of pravastatin by enterocytes, encoded by SLCO2B1. PMID 12724351.
- HCO3- [cytosol] + rosuvastatin [extracellular] <=> HCO3- [extracellular] + rosuvastatin [cytosol]. uptake of rosuvastatin by enterocytes, encoded by SLCO1A2 or SLCO2B1.
- HCO3- [cytosol] + simvastatin lactone form [extracellular] <=> HCO3- [extracellular] + simvastatin lactone form [cytosol]. uptake of simvastatin by hepatocytes, encoded by SLCO1B3. PMID 21245207, 19785645, 21942630, 21436344.
- HCO3- [cytosol] + Torasemide [extracellular] <=> HCO3- [extracellular] + Torasemide [cytosol]. uptake of torasemide into enterocytes via antiport, no gene assigned.
- chloride [extracellular] + Torasemide [cytosol] <=> chloride [cytosol] + Torasemide [extracellular]. efflux of Torasemide into hepatic vein, no gene assigned. PMID 9474471, 16934049, 10919840.
- chloride [cytosol] + Losartan-E3174/ losartan-M6 [extracellular] <=> chloride [extracellular] + Losartan-E3174/ losartan-M6 [cytosol]. uptake of Losartan-E3174 into hepatocytes, no gene assigned. PMID 12024214.
- Losartan-E3174/ losartan-M6 [extracellular] <=> Losartan-E3174/ losartan-M6 [cytosol]. uptake of Losartan-E3174 into hepatocytes via diffusion, no gene assigned. PMID 16029066.
- Losartan-E3174/ losartan-M6 [endoplasmic reticulum] <=> Losartan-E3174/ losartan-M6 [cytosol]. LST4EXPitr, no gene assigned.
- chloride [cytosol] + Losartan-N2-glucuronide / Losartan-M7 [extracellular] <=> chloride [extracellular] + Losartan-N2-glucuronide / Losartan-M7 [cytosol]. uptake of Losartan-N2-glucuronide / Losartan-M7 into hepatocytes, no gene assigned. PMID 12024214.
- Losartan-N2-glucuronide / Losartan-M7 [extracellular] <=> Losartan-N2-glucuronide / Losartan-M7 [cytosol]. uptake of Losartan-N2-glucuronide / Losartan-M7 into hepatocytes via diffusion, no gene assigned. PMID 16029066.
- Losartan-N2-glucuronide / Losartan-M7 [endoplasmic reticulum] <=> Losartan-N2-glucuronide / Losartan-M7 [cytosol]. LSTNM7itr, no gene assigned.
- chloride [cytosol] + Losartan [extracellular] <=> chloride [extracellular] + Losartan [cytosol]. uptake of losartan via antiport into enterocytes, no gene assigned. PMID 12024214.
- Losartan [extracellular] <=> Losartan [cytosol]. uptake of losartan via diffusion into enterocytes, no gene assigned. PMID 10725273, 18824524.
- Losartan [cytosol] <=> Losartan [endoplasmic reticulum]. LSTNitr, no gene assigned.
- O2 + Losartan => H+ + H2O + Losartan-E3174/ losartan-M6 in the endoplasmic reticulum. oxidation of losartan to active metabolite EXP3174 (M6) in hepatocytes (EC 1.14.13.-), encoded by ENSAMEG00000004376 or LOC100471407 or ENSAMEG00000026870. PMID 16029066, 7736913, 1352222, 8529329, 7736926, 11408373.
- UDP-glucuronate + Losartan-E3174/ losartan-M6 => UDP + Losartan-M4 (glucuronide derivative) in the endoplasmic reticulum. glucuronidation of losartan-M6 to losartan-M4 in hepatocytes, no gene assigned. PMID 16029066, 1352222, 18378273.
- Losartan-M4 (glucuronide derivative) [cytosol] <=> Losartan-M4 (glucuronide derivative) [endoplasmic reticulum]. LSTNM4itr, no gene assigned.
- H+ + NADPH + O2 + Losartan => H2O + NADP+ + Losartan-M1 in the endoplasmic reticulum. oxidation of losartan to Losartan-M1 in hepatocytes (EC 1.14.13.-), encoded by ENSAMEG00000004376 or LOC100471407 or ENSAMEG00000026870. PMID 16029066, 1352222, 18378273.
- Losartan-M1 [cytosol] <=> Losartan-M1 [endoplasmic reticulum]. LSTNM1itr, no gene assigned.
- H+ + NADPH + O2 + Losartan => H2O + NADP+ + Losartan-M2 in the endoplasmic reticulum. oxidation of losartan to Losartan-M2 in hepatocytes (EC 1.14.13.-), encoded by ENSAMEG00000004376 or LOC100471407 or ENSAMEG00000026870. PMID 16029066, 1352222, 18378273.
- Losartan-M2 [cytosol] <=> Losartan-M2 [endoplasmic reticulum]. LSTNM2itr, no gene assigned.
- H+ + NADPH + O2 + Losartan => H2O + NADP+ + Losartan-M5 in the endoplasmic reticulum. oxidation of losartan to Losartan-M5 in hepatocytes (EC 1.14.13.-), encoded by ENSAMEG00000004376 or LOC100471407 or ENSAMEG00000026870. PMID 16029066, 1352222, 18378273.
- Losartan-M5 [cytosol] <=> Losartan-M5 [endoplasmic reticulum]. LSTNM5itr, no gene assigned.
- UDP-glucuronate + Losartan => UDP + Losartan-N2-glucuronide / Losartan-M7 in the endoplasmic reticulum. glucuronidation of losartan to losartan-M7/Losartan-N2-glucuronide in hepatocytes (EC 2.4.1.17), encoded by LOC100481084. PMID 16029066, 1352222, 18378273.
- chloride [extracellular] + Torasemide-M1 [cytosol] <=> chloride [cytosol] + Torasemide-M1 [extracellular]. efflux of Torasemide-M1 into hepatic vein, no gene assigned. PMID 9474471, 16934049, 10919840.
- chloride [extracellular] + Torasemide-M3 [cytosol] <=> chloride [cytosol] + Torasemide-M3 [extracellular]. efflux of Torasemide-M3 into hepatic vein, no gene assigned. PMID 9474471, 16934049, 10919840.
- chloride [extracellular] + Torasemide-M5 [cytosol] <=> chloride [cytosol] + Torasemide-M5 [extracellular]. efflux of Torasemide-M5 into hepatic vein, no gene assigned. PMID 9474471, 16934049, 10919840.
- AKG [cytosol] + Na+ [extracellular] + Torasemide [extracellular] <=> AKG [extracellular] + Na+ [cytosol] + Torasemide [cytosol]. uptake of torasemide into hepatocytes via OAT1, encoded by SLC22A6. PMID 15039295, 16934049, 15592327, 10919840.
- Torasemide [extracellular] <=> Torasemide [cytosol]. uptake of torasemide into enterocytes via diffusion, no gene assigned.
- Torasemide [cytosol] <=> Torasemide [endoplasmic reticulum]. TMDitr, no gene assigned.
- H+ + NADPH + O2 + Torasemide => H2O + NADP+ + Torasemide-M1 in the endoplasmic reticulum. tolyl methylhydroxylation of torasemide in hepatocytes (EC 1.14.13.-), encoded by LOC100471407. PMID 7891318, 9474471, 15592327, 16969365, 19442083.
- O2 + Torasemide-M1 => H+ + H2O + Torasemide-M5 in the endoplasmic reticulum. oxidation of torasemide-M1 to M5 in hepatocytes (EC 1.14.13.-), encoded by LOC100471407. PMID 7891318, 9474471, 15592327, 16969365, 19442083.
- Torasemide-M5 [cytosol] <=> Torasemide-M5 [endoplasmic reticulum]. TMDM5itr, no gene assigned.
- Torasemide-M1 [endoplasmic reticulum] <=> Torasemide-M1 [cytosol]. TMDM1itr, no gene assigned.
- H+ + NADPH + O2 + Torasemide => H2O + NADP+ + Torasemide-M3 in the endoplasmic reticulum. hydroxylation of torasemide to torasemide-M3 in hepatocytes, no gene assigned. PMID 7891318, 9474471, 15592327, 16969365, 19442083.
- Torasemide-M3 [cytosol] <=> Torasemide-M3 [endoplasmic reticulum]. TMDM3itr, no gene assigned.
- H2O + simvastatin lactone form => H+ + simvastatin dihydroxy acid form in the cytosol. conversion of simvastatin pro-drug to active form (EC 3.1.1.2), encoded by PON3. PMID 1976071, 9321523, 1971563, 11950779.
- simvastatin dihydroxy acid form [cytosol] <=> simvastatin dihydroxy acid form [extracellular]. efflux of simvastatin dihydroxy acid form into hepatic vein, no gene assigned. PMID 1971563.
- ATP + simvastatin dihydroxy acid form => AMP + PPi + simvastatin lactone form in the cytosol. conversion of open acid form to lactone form of simvastatin, no gene assigned. PMID 11950779.
- simvastatin lactone form [extracellular] <=> simvastatin lactone form [cytosol]. uptake of simvastatin by enterocytes, no gene assigned. PMID 16714062.
- simvastatin lactone form [cytosol] <=> simvastatin lactone form [endoplasmic reticulum]. SMVitr, no gene assigned.
- H+ + NADPH + O2 + simvastatin lactone form => NADP+ + 3',5'-dihydrodiol-simvastatin-lactone form in the endoplasmic reticulum. formation of 3,5-dihydrodoil simvastatin (EC 1.14.13.-, 1.14.14.1), encoded by ENSAMEG00000004376 or CYP2D6 or ENSAMEG00000026870. PMID 9321523.
- 3',5'-dihydrodiol-simvastatin-lactone form [endoplasmic reticulum] <=> 3',5'-dihydrodiol-simvastatin-lactone form [cytosol]. 35DSMVitr, no gene assigned.
- ATP [cytosol] + H2O [cytosol] + 3',5'-dihydrodiol-simvastatin-lactone form [cytosol] => ADP [cytosol] + H+ [cytosol] + Pi [cytosol] + 3',5'-dihydrodiol-simvastatin-lactone form [extracellular]. efflux of 3,5-dihydrodiol-simvastatin-lactone form into bile, no gene assigned. PMID 19482594, 16321621, 15497697.
- H+ + NADPH + O2 + simvastatin lactone form => H2O + NADP+ + 6'-beta-hydroxy simvastatin lactone in the endoplasmic reticulum. oxidation of simvastatin to 6-beta-hydroxy simvastatin (EC 1.14.13.-, 1.14.14.1), encoded by ENSAMEG00000004376 or CYP2D6 or ENSAMEG00000026870. PMID 9321523, 9804052, 1976071, 1971563, 15998357, 9217719, 16388406.
- 6'-beta-hydroxy simvastatin lactone => 3'-hydroxy-simvastatin-lactone form in the endoplasmic reticulum. acid catalyzed rearrangement of 6-beta-hydroxy-simvastatin to 3-hydroxy simvastatin (EC 1.14.13.-, 1.14.14.1), encoded by ENSAMEG00000004376 or CYP2D6 or ENSAMEG00000026870. PMID 9321523, 9804052, 1976071, 1971563, 15998357, 9217719, 16388406.
- 3'-hydroxy-simvastatin-lactone form [endoplasmic reticulum] <=> 3'-hydroxy-simvastatin-lactone form [cytosol]. 3HSMVitr, no gene assigned.
- H2O + 3'-hydroxy-simvastatin-lactone form => H+ + 3'-hydroxy-simvastatin-acid form in the cytosol. conversion of 3-hydroxy simvastatin lactone to acid form (EC 3.1.1.2), encoded by PON3. PMID 1976071, 9321523.
- ATP [cytosol] + H2O [cytosol] + 3'-hydroxy-simvastatin-acid form [cytosol] => ADP [cytosol] + H+ [cytosol] + Pi [cytosol] + 3'-hydroxy-simvastatin-acid form [extracellular]. efflux of 3-hydroxy-simvastatin-acid form into bile, no gene assigned. PMID 19482594, 16321621, 15497697.
- 6'-beta-hydroxy simvastatin lactone [endoplasmic reticulum] <=> 6'-beta-hydroxy simvastatin lactone [cytosol]. 6HSMVitr, no gene assigned.
- H2O + 6'-beta-hydroxy simvastatin lactone => H+ + 6'-beta-hydroxy simvastatin acid in the cytosol. conversion of 6-beta-hydroxy simvastatin lactone to acid form (EC 3.1.1.2), encoded by PON3. PMID 1976071, 9321523.
- ATP [cytosol] + H2O [cytosol] + 6'-beta-hydroxy simvastatin acid [cytosol] => ADP [cytosol] + H+ [cytosol] + Pi [cytosol] + 6'-beta-hydroxy simvastatin acid [extracellular]. efflux of 6-beta-hydroxy simvastatin acid into bile, no gene assigned. PMID 19482594, 16321621, 15497697.
- H+ + NADPH + O2 + simvastatin lactone form => 2 H2O + NADP+ + 6'-exomethylene-simvastatin-lactone form in the endoplasmic reticulum. oxidation of simvastatin to 6-exomethylene lactone form (EC 1.14.13.-, 1.14.14.1), encoded by ENSAMEG00000004376 or CYP2D6 or ENSAMEG00000026870. PMID 9321523, 9804052, 1976071, 1971563, 15998357, 9217719, 16388406.
- NADPH + 2 O2 + 6'-exomethylene-simvastatin-lactone form => H2O2 + NADP+ + 6'-beta-carboxy-simvastatin-lactone form in the endoplasmic reticulum. oxidation of 6-exomethylene simvastatin to 6-beta-hydroxy carboxy simvastatin lactone form (EC 1.14.13.-, 1.14.14.1), encoded by ENSAMEG00000004376 or CYP2D6 or ENSAMEG00000026870. PMID 9321523, 9804052, 1976071, 1971563, 15998357, 9217719, 16388406.
- 6'-beta-carboxy-simvastatin-lactone form [cytosol] <=> 6'-beta-carboxy-simvastatin-lactone form [endoplasmic reticulum]. 6CSMVitr, no gene assigned.
- H+ + H2O + NADPH + O2 + 6'-exomethylene-simvastatin-lactone form => H2O2 + NADP+ + 6'-beta-hydroxy-methyl-simvastatin-lactone form in the endoplasmic reticulum. oxidation of 6-exomethylene simvastatin to 6-beta-hydroxy methyl simvastatin (EC 1.14.13.-, 1.14.14.1), encoded by ENSAMEG00000004376 or CYP2D6 or ENSAMEG00000026870. PMID 9321523, 9804052, 1976071, 1971563, 15998357, 9217719, 16388406.
- 6'-beta-hydroxy-methyl-simvastatin-lactone form [cytosol] <=> 6'-beta-hydroxy-methyl-simvastatin-lactone form [endoplasmic reticulum]. 6HMSMVitr, no gene assigned.
- simvastatin dihydroxy acid form [cytosol] <=> simvastatin dihydroxy acid form [endoplasmic reticulum]. SMVACIDitr, no gene assigned.
- UDP-glucuronate + simvastatin dihydroxy acid form => UDP + simvastatin-acyl-glucuronide in the endoplasmic reticulum. glucuronidation of the open acid form of simvastatin (EC 2.4.1.17), encoded by LOC100481084. PMID 11950779.
- H2O + simvastatin-acyl-glucuronide => glucuronate + H+ + simvastatin dihydroxy acid form in the endoplasmic reticulum. beta-glucuronidation of simvastatin-acyl-glucuronide to simvastatin dihydroxy acid form (EC 3.2.1.31), encoded by GUSB. PMID 11950779.
- simvastatin-acyl-glucuronide => glucuronate + simvastatin lactone form in the endoplasmic reticulum. spontaneous conversion of glucuronide to lactone form of simvastatin, no gene assigned. PMID 11950779.
- ATP [cytosol] + H2O [cytosol] + rosuvastatin [cytosol] => ADP [cytosol] + H+ [cytosol] + Pi [cytosol] + rosuvastatin [extracellular]. efflux of rosuvastatin by BCRP from the enterocytes into lumen, encoded by ABCG2. PMID 23140240.
- rosuvastatin [cytosol] <=> rosuvastatin [extracellular]. exit of rosuvastatin into hepatic vein, no gene assigned. PMID 11256847, 14693307.
- rosuvastatin [cytosol] <=> rosuvastatin [endoplasmic reticulum]. RSVitr, no gene assigned.
- H+ + NADPH + O2 + 2 SAH + rosuvastatin => H2O2 + NADP+ + 2 SAM + N-desmethyl-rosuvastatin in the endoplasmic reticulum. demethylation of rosuvastatin in hepatocytes (EC 1.14.13.-), encoded by LOC100471407. PMID 14693307, 11256847, 22108655.
- N-desmethyl-rosuvastatin [cytosol] <=> N-desmethyl-rosuvastatin [endoplasmic reticulum]. NDERSVitr, no gene assigned.
- 2 UDP-glucuronate + rosuvastatin => 2 UDP + rosuvastatin-glucuronide in the endoplasmic reticulum. glucuronidation of rosuvastatin in hepatocytes, no gene assigned. PMID 14693307, 11256847, 22108655.
- rosuvastatin-glucuronide => 2 glucuronate + rosuvastatin-5S-lactone in the endoplasmic reticulum. spontaneous conversion to rosuvastatin-5S-lactone in hepatocytes, no gene assigned. PMID 14693307, 11256847, 22108655, 11950779, 15801541.
- rosuvastatin-5S-lactone [cytosol] <=> rosuvastatin-5S-lactone [endoplasmic reticulum]. RSVLACitr, no gene assigned.
- 2 H2O + rosuvastatin-glucuronide => 2 glucuronate + 2 H+ + rosuvastatin in the endoplasmic reticulum. beta-glucuronidase of rosuvastatin-glucuronide in hepatocytes, no gene assigned. PMID 14693307, 11256847, 22108655, 11950779, 15801541.
- pravastatin => 3-alpha-iso-pravastatin in the cytosol. isomerization of pravastatin to 3-alpha-iso-pravastatin in hepatocytes, no gene assigned. PMID 9929499, 1680649, 11192473, 9804052.
- pravastatin => 6-epipravastatin in the cytosol. isomerization of pravastatin to 6-epi-pravastatin in hepatocytes, no gene assigned. PMID 9929499, 1680649, 11192473, 9804052.
- ATP [cytosol] + H2O [cytosol] + pravastatin [cytosol] => ADP [cytosol] + H+ [cytosol] + Pi [cytosol] + pravastatin [extracellular]. pravastatin efflux into lumen for excretion into feces, encoded by ABCG2 or ABCC2. PMID 17177112.
- H+ [extracellular] + pravastatin [extracellular] <=> H+ [cytosol] + pravastatin [cytosol]. uptake of pravastatin by enterocytes via proton coupled mechanism, no gene assigned. PMID 11192473, 1680649.
- pravastatin [cytosol] <=> pravastatin [extracellular]. pravastatin exit into portal blood, no gene assigned. PMID 11192473.
- pravastatin [cytosol] <=> pravastatin [endoplasmic reticulum]. PVSitr, no gene assigned.
- H+ + 2 NADPH + 2 O2 + pravastatin => 2 H2O + 2 NADP+ + 3'-alpha,5'beta-dihydroxy-pravastatin / 3'-alpha5'beta6'beta-trihydroxy pravastatin in the endoplasmic reticulum. conversion of pravastatin to 3-alpha-5-beta-dihydroxy pravastatin in entercoytes (EC 1.14.13.-), encoded by ENSAMEG00000004376 or ENSAMEG00000026870. PMID 9929499, 1680649, 9804052, 11192473.
- H+ + NADPH + O2 + pravastatin => H2O + NADP+ + 3'-S-hydroxy-pravastatin in the endoplasmic reticulum. oxidation of pravastatin to 3-hydroxy pravastatin in hepatocytes (EC 1.14.13.-, 1.14.13.30), encoded by ENSAMEG00000004376 or LOC100472316 or ENSAMEG00000026870. PMID 9929499, 1680649, 9804052, 11192473.
- 6 H+ + NADPH + 5 SAH + pravastatin => 2 H2O + NADP+ + 5 SAM + desacyl dehydro-pravastatin in the endoplasmic reticulum. oxidation of pravastatin to desacyl pravastatin in hepatocytes (EC 1.14.13.-), encoded by ENSAMEG00000004376 or ENSAMEG00000026870. PMID 9929499, 1680649, 9804052, 11192474.
- desacyl dehydro-pravastatin [endoplasmic reticulum] <=> desacyl dehydro-pravastatin [cytosol]. DSPVSitr, no gene assigned.
- ATP [cytosol] + H2O [cytosol] + desacyl dehydro-pravastatin [cytosol] => ADP [cytosol] + H+ [cytosol] + Pi [cytosol] + desacyl dehydro-pravastatin [extracellular]. efflux of desacyl dehydro-pravastatin into bile, encoded by ABCG2 or ABCC2 or ABCB11. PMID 16714062, 17177112.
- desacyl dehydro-pravastatin [cytosol] <=> desacyl dehydro-pravastatin [extracellular]. exit of desacyl dehydro-pravastatin into hepatic vein, no gene assigned. PMID 1680649, 11192473, 9804052, 16714062, 18563955.
- UDP-glucuronate + pravastatin => H+ + UDP + pravastatin glucuronide in the endoplasmic reticulum. glucuronidation of pravastatin in hepatocytes, no gene assigned. PMID 1680649, 11950779.
- pravastatin glucuronide [endoplasmic reticulum] <=> pravastatin glucuronide [cytosol]. PVSGLUCitr, no gene assigned.
- ATP [cytosol] + H2O [cytosol] + pravastatin glucuronide [cytosol] => ADP [cytosol] + H+ [cytosol] + Pi [cytosol] + pravastatin glucuronide [extracellular]. efflux of pravastatin glucuronide into bile, encoded by ABCG2 or ABCC2 or ABCB11. PMID 16714062, 17177112.
- pravastatin glucuronide [cytosol] <=> pravastatin glucuronide [extracellular]. exit of pravastatin glucuronide into hepatic vein, no gene assigned. PMID 1680649, 11192473, 9804052, 16714062, 18563955.
- 2 H+ + 2 NADPH + 2 O2 + pravastatin => H2O2 + 2 NADP+ + triol metabolite of pravastatin in the endoplasmic reticulum. formation of triol metabolite of pravastatin in hepatocytes (EC 1.14.13.-), encoded by ENSAMEG00000004376 or ENSAMEG00000026870. PMID 9929499, 1680649, 9804052, 11192474.
- H+ + NADPH + O2 + triol metabolite of pravastatin => 2 H2O + NADP+ + 3-keto-5,6,-dihydroxy-pravastatin in the endoplasmic reticulum. oxidation of triol metabolite to 3-keto-5,6,-dihydroxy-pravastatin in hepatocytes (EC 1.14.13.-), encoded by ENSAMEG00000004376 or ENSAMEG00000026870. PMID 9929499, 1680649, 9804052, 11192474.
- 3-keto-5,6,-dihydroxy-pravastatin [endoplasmic reticulum] <=> 3-keto-5,6,-dihydroxy-pravastatin [cytosol]. 56DHPVSitr, no gene assigned.
- ATP [cytosol] + H2O [cytosol] + 3-keto-5,6,-dihydroxy-pravastatin [cytosol] => ADP [cytosol] + H+ [cytosol] + Pi [cytosol] + 3-keto-5,6,-dihydroxy-pravastatin [extracellular]. efflux of 3-keto-5,6,-dihydroxy-pravastatin into bile, encoded by ABCG2 or ABCC2 or ABCB11. PMID 16714062, 17177112.
- 3-keto-5,6,-dihydroxy-pravastatin [cytosol] <=> 3-keto-5,6,-dihydroxy-pravastatin [extracellular]. exit of 3-keto-5,6,-dihydroxy-pravastatin into hepatic vein, no gene assigned. PMID 1680649, 11192473, 9804052, 16714062, 18563955.
- triol metabolite of pravastatin [endoplasmic reticulum] <=> triol metabolite of pravastatin [cytosol]. TRIPVSitr, no gene assigned.
- ATP [cytosol] + H2O [cytosol] + triol metabolite of pravastatin [cytosol] => ADP [cytosol] + H+ [cytosol] + Pi [cytosol] + triol metabolite of pravastatin [extracellular]. efflux of triol metabolite of pravastatin into bile, encoded by ABCG2 or ABCC2 or ABCB11. PMID 16714062, 17177112.
- triol metabolite of pravastatin [cytosol] <=> triol metabolite of pravastatin [extracellular]. exit of triol metabolite of pravastatin into hepatic vein, no gene assigned. PMID 1680649, 11192473, 9804052, 16714062, 18563955.
- ATP [cytosol] + H2O [cytosol] + pitavastatin [cytosol] => ADP [cytosol] + H+ [cytosol] + Pi [cytosol] + pitavastatin [extracellular]. efflux of pitavastatin by BCRP from the enterocytes into lumen, encoded by ABCG2. PMID 23140240.
- pitavastatin [cytosol] <=> pitavastatin [extracellular]. efflux of pitavastatin from enterocytes into portal blood, no gene assigned. PMID 17721009, 17657716, 17086094.
- pitavastatin [cytosol] <=> pitavastatin [endoplasmic reticulum]. PTVSTitr, no gene assigned.
- 2 UDP-glucuronate + pitavastatin => 2 UDP + pitavastatin-glucuronide in the endoplasmic reticulum. glucuronidation of pitavastatin in hepatocytes (EC 2.4.1.17), encoded by LOC100481084. PMID 12519692, 15801541, 11950779.
- pitavastatin-glucuronide => 2 glucuronate + pitavastatin-lactone in the endoplasmic reticulum. spontaneous conversion of glucuronide to lactone form of pitavastatin in hepatocytes, no gene assigned. PMID 12519692, 15801541, 11950779.
- 2 H2O + pitavastatin-lactone => 2 H+ + pitavastatin in the endoplasmic reticulum. hydrolysis of latone to free acid form of pitavastatin in hepatocytes (EC 3.1.1.2), encoded by PON3. PMID 12519692, 15801541, 11950779.
- H+ + NADPH + 2 O2 + pitavastatin => H2O2 + NADP+ + pitavastatin-M13 in the endoplasmic reticulum. oxidation of pitavastatin to pitavastatin-M13 in hepatocytes (EC 1.14.13.-, 1.14.14.1), encoded by LOC100471407. PMID 12519692, 10077432.
- pitavastatin-M13 [endoplasmic reticulum] <=> pitavastatin-M13 [cytosol]. PTVSTM13itr, no gene assigned.
- pitavastatin-M13 [cytosol] <=> pitavastatin-M13 [extracellular]. PTVSTM13te, no gene assigned.
- O2 + pitavastatin => 2 H2O + pitavastatin-M3 in the endoplasmic reticulum. oxidation of pitavastatin to pitavastatin-M3 in hepatocytes (EC 1.14.13.-), encoded by ENSAMEG00000004376 or ENSAMEG00000026870. PMID 12519692, 10077432.
- pitavastatin-M3 [cytosol] <=> pitavastatin-M3 [endoplasmic reticulum]. PTVSTM3itr, no gene assigned.
- pitavastatin-lactone [endoplasmic reticulum] <=> pitavastatin-lactone [cytosol]. PTVSTLACitr, no gene assigned.
- pitavastatin-lactone [cytosol] <=> pitavastatin-lactone [extracellular]. exit of pravastatin-lactone into hepatic vein, no gene assigned. PMID 12519692, 22356292.
- H+ + NADPH + O2 + atorvastatin-acid => H2O + NADP+ + 4-hydroxy-atorvastatin-acid / para-hydroxy-atorvastatin acid in the endoplasmic reticulum. oxidation of atorvastatin acid to 4-hydroxy-atorvastatin-acid in hepatocytes (EC 1.14.13.-, 1.14.14.1), encoded by ENSAMEG00000004376 or ENSAMEG00000026870. PMID 14531725, 9804052, 12036392, 15998357, 16388406, 18720283.
- UDP-glucuronate + atorvastatin-acid => UDP + atorvastatin-acyl-glucuronide / G2 in the endoplasmic reticulum. glucuronidation of atorvastatin to atorvastatin acyl glucuronide (G2) in hepatocytes (EC 2.4.1.17), encoded by LOC100481084. PMID 17470524.
- atorvastatin-acyl-glucuronide / G2 => glucuronate + atorvastatin-lactone in the endoplasmic reticulum. spontaneous conversion of glucuronide (G2) to lactone form of atorvastatin, no gene assigned. PMID 17470524.
- 2 UDP-glucuronate + atorvastatin-acid => 2 H+ + 2 UDP + atorvastatin-ether-glucuronide -G1 in the endoplasmic reticulum. glucuronidation of atorvastatin to atorvastatin ether glucuronide (G1) in hepatocytes (EC 2.4.1.17), encoded by LOC100481084. PMID 17470524.
- 2 H2O + atorvastatin-ether-glucuronide -G1 => 2 glucuronate + atorvastatin-acid in the endoplasmic reticulum. spontaneous conversion of atorvastatin ether glucuronide (G1) to atorvastatin-acid, no gene assigned. PMID 17470524.
- S-carboxy ibuprofen glucuronide [cytosol] <=> S-carboxy ibuprofen glucuronide [extracellular]. release of S-carboxy ibuprofen glucuronide into hepatic vein, no gene assigned. PMID 9515184.
- cyclosporine [extracellular] <=> cyclosporine [cytosol]. uptake of cyclosporine by the enterocytes, no gene assigned. PMID 1540489.
- H+ + SAH + cyclosporine => SAM + AM4N (cyclosporine) in the cytosol. demethylation of cyclosporine to AM4N in hepatocytes, no gene assigned. PMID 8361996, 2568911, 10503812.
- ATP [cytosol] + H2O [cytosol] + AM4N (cyclosporine) [cytosol] => ADP [cytosol] + H+ [cytosol] + Pi [cytosol] + AM4N (cyclosporine) [extracellular]. efflux of AM4N-cyclosporine into bile, no gene assigned. PMID 8361996, 8595701, 3276417, 1788988.
- AM4N (cyclosporine) [cytosol] <=> AM4N (cyclosporine) [extracellular]. efflux of AM4N (cyclosporine) into portal blood, no gene assigned. PMID 8849485, 1389941, 8361996, 8595701.
- AM4N (cyclosporine) [cytosol] <=> AM4N (cyclosporine) [endoplasmic reticulum]. AM4NCSitr, no gene assigned.
- H+ + NADPH + O2 + AM4N (cyclosporine) => H2O + NADP+ + AM4N9 (cyclosporine) in the endoplasmic reticulum. oxidation of AM4N to AM4N9 in hepatocytes, no gene assigned. PMID 8361996, 2568911, 10503812.
- AM4N9 (cyclosporine) [endoplasmic reticulum] <=> AM4N9 (cyclosporine) [cytosol]. AM4N9CSitr, no gene assigned.
- AM4N9 (cyclosporine) [cytosol] <=> AM4N9 (cyclosporine) [extracellular]. efflux of AM4N9-cyclosporine into hepatic vein, no gene assigned. PMID 8361996, 8595701, 3276417, 1788988.
- ATP [cytosol] + H2O [cytosol] + AM4N9 (cyclosporine) [cytosol] => ADP [cytosol] + H+ [cytosol] + Pi [cytosol] + AM4N9 (cyclosporine) [extracellular]. efflux of AM4N9-cyclosporine into bile, no gene assigned. PMID 8361996, 8595701, 3276417, 1788988.
- PAPS + cyclosporine => H+ + PAP + cyclosporine-sulphate in the cytosol. conjugation of cyclosporine with sulphate for excretion in hepatocytes, no gene assigned. PMID 8361996.
- ATP [cytosol] + H2O [cytosol] + cyclosporine-sulphate [cytosol] => ADP [cytosol] + H+ [cytosol] + Pi [cytosol] + cyclosporine-sulphate [extracellular]. efflux of cyclosporine-sulphate into bile, no gene assigned. PMID 8361996, 8595701, 3276417, 1788988.
- cyclosporine-sulphate [cytosol] <=> cyclosporine-sulphate [extracellular]. efflux of cyclosporine-sulphate into hepatic vein, no gene assigned. PMID 8361996, 8595701, 3276417, 1788988.
- cyclosporine [cytosol] <=> cyclosporine [endoplasmic reticulum]. CSAitr, no gene assigned.
- H+ + NADPH + O2 + cyclosporine => H2O + NADP+ + AM1c (cyclosporine) in the endoplasmic reticulum. oxidation of cyclosporine to AM1c in hepatocytes, no gene assigned. PMID 8361996, 2568911, 10503812.
- O2 + AM1c (cyclosporine) => H+ + H2O + AM1Ac (cyclosporine) in the endoplasmic reticulum. oxidation of AM1c to AM1Ac in hepatocytes (alternative mechanism), no gene assigned. PMID 8595701, 8361996.
- AM1Ac (cyclosporine) [cytosol] <=> AM1Ac (cyclosporine) [endoplasmic reticulum]. AM1ACCSitr, no gene assigned.
- H+ + NADPH + O2 + AM1c (cyclosporine) => H2O + NADP+ + AM1c9 (cyclosporine) in the endoplasmic reticulum. oxidation of AM1c to AM1c9 in hepatocytes (alternative mechanism), no gene assigned. PMID 8595701, 8361996.
- AM1c9 (cyclosporine) [endoplasmic reticulum] <=> AM1c9 (cyclosporine) [cytosol]. AM1C9CSitr, no gene assigned.
- H+ + SAH + AM1c9 (cyclosporine) => SAM + AM1c4N9 (cyclosporine) in the cytosol. demethylation of AM1c9 to AM1c4N9 in hepatocytes (alternative mechanism), no gene assigned. PMID 8595701, 8361996.
- ATP [cytosol] + H2O [cytosol] + AM1c4N9 (cyclosporine) [cytosol] => ADP [cytosol] + H+ [cytosol] + Pi [cytosol] + AM1c4N9 (cyclosporine) [extracellular]. efflux of AM1c4N9-cyclosporine into bile, no gene assigned. PMID 1788988, 8361996, 8595701, 3276417.
- ATP [cytosol] + H2O [cytosol] + AM1c9 (cyclosporine) [cytosol] => ADP [cytosol] + H+ [cytosol] + Pi [cytosol] + AM1c9 (cyclosporine) [extracellular]. efflux of AM1c9-cyclosporine into bile, no gene assigned. PMID 8361996, 8595701, 3276417, 1788988.
- AM1c9 (cyclosporine) [cytosol] <=> AM1c9 (cyclosporine) [extracellular]. efflux of AM1c9-cyclosporine into hepatic vein, no gene assigned. PMID 8361996, 8595701, 3276417, 1788988.
- UDP-glucuronate + AM1c (cyclosporine) => H+ + UDP + AM1c-glucuronide (cyclosporine) in the endoplasmic reticulum. glucuronidation of AM1c in hepatocytes, no gene assigned. PMID 8361996.
- AM1c-glucuronide (cyclosporine) [cytosol] <=> AM1c-glucuronide (cyclosporine) [endoplasmic reticulum]. AM1CGLCitr, no gene assigned.
- AM1c (cyclosporine) [endoplasmic reticulum] <=> AM1c (cyclosporine) [cytosol]. AM1CCSitr, no gene assigned.
- ATP [cytosol] + H2O [cytosol] + AM1c (cyclosporine) [cytosol] => ADP [cytosol] + H+ [cytosol] + Pi [cytosol] + AM1c (cyclosporine) [extracellular]. efflux of AM1c-cyclosporine into bile, no gene assigned. PMID 8361996, 8595701, 3276417, 1788988.
- AM1c (cyclosporine) [cytosol] <=> AM1c (cyclosporine) [extracellular]. efflux of AM1c-cyclosporine into hepatic vein, no gene assigned. PMID 8361996, 8595701, 3276417, 1788988.
- H+ + NADPH + O2 + cyclosporine => H2O + NADP+ + AM1 (cyclosporine) in the endoplasmic reticulum. oxidation of cyclosporine to AM1 in hepatocytes (EC 1.14.13.-, 1.14.14.1), encoded by ENSAMEG00000004376 or ENSAMEG00000026870. PMID 8361996, 2568911, 10503812.
- H+ + NADPH + O2 + AM1 (cyclosporine) => H2O + NADP+ + AM19 (cyclosporine) in the endoplasmic reticulum. alternative pathway for formation of AM19 from AM1 in hepatocytes (EC 1.14.13.-, 1.14.14.1), encoded by ENSAMEG00000004376 or ENSAMEG00000026870. PMID 8595701.
- AM19 (cyclosporine) [endoplasmic reticulum] <=> AM19 (cyclosporine) [cytosol]. AM19CSitr, no gene assigned.
- ATP [cytosol] + H2O [cytosol] + AM19 (cyclosporine) [cytosol] => ADP [cytosol] + H+ [cytosol] + Pi [cytosol] + AM19 (cyclosporine) [extracellular]. efflux of AM19-cyclosporine into bile, no gene assigned. PMID 8361996, 8595701, 3276417, 1788988.
- AM19 (cyclosporine) [cytosol] <=> AM19 (cyclosporine) [extracellular]. efflux of AM19-cyclosporine into hepatic vein, no gene assigned. PMID 8361996, 8595701, 3276417, 1788988.
- AM1 (cyclosporine) [endoplasmic reticulum] <=> AM1 (cyclosporine) [cytosol]. AM1CSAitr, no gene assigned.
- NADP+ + AM1 (cyclosporine) => H+ + NADPH + AM1AL (cyclosporine) in the cytosol. formation of AM1AL-cyclosporine in hepatocytes, no gene assigned. PMID 8361996, 2568911, 10503812.
- ATP [cytosol] + H2O [cytosol] + AM1AL (cyclosporine) [cytosol] => ADP [cytosol] + H+ [cytosol] + Pi [cytosol] + AM1AL (cyclosporine) [extracellular]. efflux of AM1AL-cyclosporine into bile, no gene assigned. PMID 1788988, 8361996, 8595701, 3276417.
- AM1AL (cyclosporine) [cytosol] <=> AM1AL (cyclosporine) [extracellular]. efflux of AM1AL (cyclosporine) into portal blood, no gene assigned. PMID 8849485, 1389941, 8361996, 8595701.
- AM1AL (cyclosporine) [cytosol] <=> AM1AL (cyclosporine) [endoplasmic reticulum]. AM1ALCSitr, no gene assigned.
- NADPH + O2 + AM1AL (cyclosporine) => H2O + NADP+ + AM1A (cyclosporine) in the endoplasmic reticulum. formation of AM1A-cyclosporine in hepatocytes, no gene assigned. PMID 8361996, 2568911, 10503812.
- AM1A (cyclosporine) [endoplasmic reticulum] <=> AM1A (cyclosporine) [cytosol]. AM1ACSitr, no gene assigned.
- H+ + SAH + AM1A (cyclosporine) => SAM + AM1A4N (cyclosporine) in the cytosol. demethylation of AM1A to AM1A4N in hepatocytes, no gene assigned. PMID 8361996, 2568911, 10503812.
- ATP [cytosol] + H2O [cytosol] + AM1A4N (cyclosporine) [cytosol] => ADP [cytosol] + H+ [cytosol] + Pi [cytosol] + AM1A4N (cyclosporine) [extracellular]. efflux of AM1A4N-cyclosporine into bile, no gene assigned. PMID 1788988, 8361996, 8595701, 3276417.
- ATP [cytosol] + H2O [cytosol] + AM1A (cyclosporine) [cytosol] => ADP [cytosol] + H+ [cytosol] + Pi [cytosol] + AM1A (cyclosporine) [extracellular]. efflux of AM1A-cyclosporine into bile, no gene assigned. PMID 8361996, 8595701, 3276417, 1788988.
- AM1A (cyclosporine) [cytosol] <=> AM1A (cyclosporine) [extracellular]. efflux of AM1A (cyclosporine) into portal blood, no gene assigned. PMID 8849485, 1389941, 8361996, 8595701.
- AM1 (cyclosporine) [cytosol] <=> AM1 (cyclosporine) [extracellular]. efflux of AM1 (cyclosporine) into portal blood, no gene assigned. PMID 8849485, 1389941, 8361996, 8595701.
- ATP [cytosol] + H2O [cytosol] + AM1 (cyclosporine) [cytosol] => ADP [cytosol] + H+ [cytosol] + Pi [cytosol] + AM1 (cyclosporine) [extracellular]. efflux of AM1-cyclosporine into bile, no gene assigned. PMID 8361996, 8595701, 3276417, 1788988.
- H+ + NADPH + O2 + cyclosporine => H2O + NADP+ + AM9 (cyclosporine) in the endoplasmic reticulum. oxidation of cyclosporine to AM9 in hepatocytes (EC 1.14.13.-, 1.14.14.1), encoded by ENSAMEG00000004376 or ENSAMEG00000026870. PMID 8361996, 2568911, 10503812.
- H+ + NADPH + O2 + AM9 (cyclosporine) => H2O + NADP+ + AM19 (cyclosporine) in the endoplasmic reticulum. oxidation of AM9 to AM19 (cyclosporine) in hepatocytes, no gene assigned. PMID 8361996, 2568911, 10503812.
- AM9 (cyclosporine) [endoplasmic reticulum] <=> AM9 (cyclosporine) [cytosol]. AM9CSAitr, no gene assigned.
- H+ + SAH + AM9 (cyclosporine) => SAM + AM4N9 (cyclosporine) in the cytosol. demethylation of AM9 to AM4N9 in hepatocytes, no gene assigned. PMID 8361996, 2568911, 10503812.
- ATP [cytosol] + H2O [cytosol] + AM9 (cyclosporine) [cytosol] => ADP [cytosol] + H+ [cytosol] + Pi [cytosol] + AM9 (cyclosporine) [extracellular]. efflux of AM9-cyclosporine into bile, no gene assigned. PMID 8361996, 8595701, 3276417, 1788988.
- AM9 (cyclosporine) [cytosol] <=> AM9 (cyclosporine) [extracellular]. efflux of AM9 (cyclosporine) into portal blood, no gene assigned. PMID 8849485, 1389941, 8361996, 8595701.
- H+ + H2O + SAH + cerivastatin-M31 => SAM + cerivastatin-M23 in the cytosol. de-lactonization of cerivastatin-M31 to cerivastatin-M23 in hepatocytes, no gene assigned. PMID 9172950, 11950779, 15801541.
- ATP [cytosol] + H2O [cytosol] + cerivastatin-M23 [cytosol] => ADP [cytosol] + H+ [cytosol] + Pi [cytosol] + cerivastatin-M23 [extracellular]. efflux of cerivastatin-M23 into bile, encoded by ABCG2.
- cerivastatin-M23 [cytosol] <=> cerivastatin-M23 [extracellular]. exit of cerivastatin-M23 into hepatic vein, no gene assigned. PMID 10976657.
- deoxy-fluvastatin-dinor [cytosol] <=> deoxy-fluvastatin-dinor [extracellular]. exit of deoxy-fluvastatin-dinor into hepatic vein for excretion in urine, no gene assigned. PMID 8104114, 11368292.
- ATP [cytosol] + H2O [cytosol] + N-desisopropyl-fluvastatin [cytosol] => ADP [cytosol] + H+ [cytosol] + Pi [cytosol] + N-desisopropyl-fluvastatin [extracellular]. efflux of N-desisopropyl-fluvastatin into bile for excretion into faeces, no gene assigned. PMID 16046661, 16026004, 11368292.
- ATP [cytosol] + H2O [cytosol] + 31-O-Desmethyl,19-Hydroxy,37, 39-Epoxy-tacrolimus [cytosol] => ADP [cytosol] + H+ [cytosol] + Pi [cytosol] + 31-O-Desmethyl,19-Hydroxy,37, 39-Epoxy-tacrolimus [extracellular]. efflux of 31-O-Desmethyl,19-Hydroxy,37, 39-Epoxy-tacrolimus into bile, no gene assigned. PMID 10348790, 17965516, 12190331, 7534100.
- 31-O-Desmethyl,19-Hydroxy,37, 39-Epoxy-tacrolimus [cytosol] => 31-O-Desmethyl,19-Hydroxy,37, 39-Epoxy-tacrolimus [extracellular]. exit of 31-O-Desmethyl,19-Hydroxy,37, 39-Epoxy-tacrolimus into hepatic vein, no gene assigned. PMID 10348790, 17965516, 12190331, 7534100.
- des-isopropyl-dihydro-fluvastatin-tetranor-glucuronide [cytosol] <=> des-isopropyl-dihydro-fluvastatin-tetranor-glucuronide [extracellular]. exit of des-isopropyl-dihydro-fluvastatin-tetranor-glucuronide into hepatic vein for excretion in urine, no gene assigned. PMID 8104114, 11368292.
- des-isopropyl-dihydro-fluvastatin-tetranor [cytosol] <=> des-isopropyl-dihydro-fluvastatin-tetranor [extracellular]. exit of des-isopropyl-dihydro-fluvastatin-tetranor into hepatic vein for excretion in urine, no gene assigned. PMID 8104114, 11368292.
- ATP [cytosol] + H2O [cytosol] + glucuronide-conjugate of 3-methoxy-acetaminophen [cytosol] => ADP [cytosol] + H+ [cytosol] + Pi [cytosol] + glucuronide-conjugate of 3-methoxy-acetaminophen [extracellular]. efflux of glucuronide-conjugate of 3-methoxy-acetaminophen into hepatic vein, no gene assigned. PMID 1026559, 11215692.
- ATP [cytosol] + H2O [cytosol] + glucuronide-thiomethyl-acetaminophen conjugate [cytosol] => ADP [cytosol] + H+ [cytosol] + Pi [cytosol] + glucuronide-thiomethyl-acetaminophen conjugate [extracellular]. efflux of glucuronide-thiomethyl-acetaminophen conjugate into hepatic vein, no gene assigned. PMID 1026559, 11215692.
- urate [cytosol] + ibuprofen-R [extracellular] <=> urate [extracellular] + ibuprofen-R [cytosol]. uptake of ibuprofen-R into hepatocytes, no gene assigned. PMID 9918568, 21389119, 10462545, 18309312, 12883891.
- ATP + CoA + ibuprofen-R => AMP + PPi + ibuprofen-CoA-R form in the cytosol. thioesterification of ibuprofen_R in hepatocytes (EC 6.2.1.3), encoded by ACSL1. PMID 10725307, 1859831, 8381432, 18988084.
- ibuprofen-R [extracellular] <=> ibuprofen-R [cytosol]. passive diffusion of ibuprofen_R, no gene assigned. PMID 20726987.
- ibuprofen-R [cytosol] <=> ibuprofen-R [endoplasmic reticulum]. IBUP Ritr, no gene assigned.
- H+ + NADPH + O2 + ibuprofen-R => H2O + NADP+ + 2-hydroxy-R-ibuprofen in the endoplasmic reticulum. oxidation of R-ibuprofen to 2-hydroxy-ibuprofen in heaptocytes (EC 1.14.13.-, 1.14.14.1), encoded by ENSAMEG00000004376 or LOC100471407 or ENSAMEG00000026870. PMID 9296349, 18787056.
- 2-hydroxy-R-ibuprofen [endoplasmic reticulum] <=> 2-hydroxy-R-ibuprofen [cytosol]. 2HIBUP Ritr, no gene assigned.
- 2-hydroxy-R-ibuprofen [cytosol] <=> 2-hydroxy-R-ibuprofen [extracellular]. release of R-2-hydroxy-ibuprofen into hepatic vein, no gene assigned. PMID 9515184.
- H+ + NADPH + O2 + ibuprofen-R => H2O + NADP+ + 3-hydroxy R-ibuprofen in the endoplasmic reticulum. oxidation of R-ibuprofen to 3-hydroxy-ibuprofen in heaptocytes (EC 1.14.13.-, 1.14.14.1), encoded by ENSAMEG00000004376 or LOC100471407 or ENSAMEG00000026870. PMID 9296349, 18787056.
- 3-hydroxy R-ibuprofen [endoplasmic reticulum] <=> 3-hydroxy R-ibuprofen [cytosol]. 3HIBUP Ritr, no gene assigned.
- 3-hydroxy R-ibuprofen [cytosol] <=> 3-hydroxy R-ibuprofen [extracellular]. release of R-3-hydroxy-ibuprofen into hepatic vein, no gene assigned. PMID 9515184.
- O2 + 3-hydroxy R-ibuprofen => H+ + H2O + R-carboxy ibuprofen in the cytosol. oxidation of R-3-hydroxy ibuprofen to R-carboxy ibuprofen (EC 1.14.13.-), encoded by LOC100471407. PMID 9515184, 12296989, 9296349.
- R-carboxy ibuprofen [cytosol] <=> R-carboxy ibuprofen [extracellular]. release of R-carboxy ibuprofen into hepatic vein, no gene assigned. PMID 9515184.
- urate [cytosol] + ibuprofen-S [extracellular] <=> urate [extracellular] + ibuprofen-S [cytosol]. uptake of ibuprofen-S into hepatocytes, no gene assigned. PMID 9918568, 21389119, 10462545, 18309312, 12883891.